LOC105041353 targets
Elaeis guineensis, PlantRegMap

Product: heat stress transcription factor A-4b
Method: promoter scan with the factor's binding motif, no further support

Genes with the motif in their promoter (440):
LOC105031978, LOC105032081, LOC105032219, LOC105032251, LOC105032482, LOC105032615, LOC105032641, LOC105032734, LOC105032766, LOC105032780, LOC105032972, LOC105033031, LOC105033077, LOC105033121, LOC105033132, LOC105033341, LOC105033411, LOC105033495, LOC105033567, LOC105033581, LOC105033625, LOC105033748, LOC105033837, LOC105033899, LOC105033933,
LOC105033982, LOC105034042, LOC105034097, LOC105034311, LOC105034320, LOC105034334, LOC105034372, LOC105034394, LOC105034427, LOC105034461, LOC105034462, LOC105034604, LOC105034608, LOC105034683, LOC105035164, LOC105035236, LOC105035317, LOC105035407, LOC105035530, LOC105035532, LOC105035617, LOC105035618, LOC105035633, LOC105035699, LOC105035762,
LOC105035861, LOC105035927, LOC105035953, LOC105036002, LOC105036017, LOC105036067, LOC105036259, LOC105036307, LOC105036361, LOC105036402, LOC105036628, LOC105036729, LOC105036796, LOC105036863, LOC105036903, LOC105036972, LOC105037001, LOC105037038, LOC105037221, LOC105037222, LOC105037231, LOC105037259, LOC105037427, LOC105037523, LOC105037663,
LOC105037682, LOC105037803, LOC105037916, LOC105037941, LOC105037977, LOC105038027, LOC105038130, LOC105038141, LOC105038186, LOC105038201, LOC105038226, LOC105038329, LOC105038396, LOC105038473, LOC105038478, LOC105038539, LOC105038545, LOC105038569, LOC105038591, LOC105038704, LOC105038774, LOC105038778, LOC105038784, LOC105038974, LOC105038975,
LOC105039059, LOC105039309, LOC105039321, LOC105039352, LOC105039365, LOC105039374, LOC105039482, LOC105039610, LOC105039629, LOC105039670, LOC105039904, LOC105039951, LOC105040002, LOC105040114, LOC105040287, LOC105040301, LOC105040372, LOC105040455, LOC105040551, LOC105040580, LOC105040621, LOC105040710, LOC105040720, LOC105040753, LOC105040948,
LOC105041005, LOC105041159, LOC105041210, LOC105041249, LOC105041257, LOC105041260, LOC105041263, LOC105041291, LOC105041303, LOC105041353, LOC105041515, LOC105041583, LOC105041665, LOC105041743, LOC105041776, LOC105041802, LOC105041882, LOC105041894, LOC105041920, LOC105042006, LOC105042025, LOC105042032, LOC105042061, LOC105042144, LOC105042195,
LOC105042213, LOC105042215, LOC105042287, LOC105042488, LOC105042550, LOC105042609, LOC105042678, LOC105042702, LOC105042712, LOC105042764, LOC105042770, LOC105042827, LOC105042909, LOC105042992, LOC105043032, LOC105043036, LOC105043119, LOC105043169, LOC105043426, LOC105043624, LOC105043742, LOC105043839, LOC105043857, LOC105043914, LOC105043981,
LOC105043987, LOC105044286, LOC105044287, LOC105044386, LOC105044409, LOC105044427, LOC105044458, LOC105044550, LOC105044620, LOC105044742, LOC105044923, LOC105045036, LOC105045049, LOC105045071, LOC105045087, LOC105045203, LOC105045214, LOC105045276, LOC105045377, LOC105045485, LOC105045490, LOC105045614, LOC105045626, LOC105045685, LOC105045690,
LOC105045696, LOC105045720, LOC105045766, LOC105045772, LOC105045828, LOC105045863, LOC105045873, LOC105045907, LOC105046029, LOC105046050, LOC105046166, LOC105046179, LOC105046226, LOC105046315, LOC105046360, LOC105046363, LOC105046540, LOC105046576, LOC105046627, LOC105046755, LOC105046798, LOC105047020, LOC105047050, LOC105047078, LOC105047114,
LOC105047117, LOC105047237, LOC105047240, LOC105047276, LOC105047307, LOC105047333, LOC105047386, LOC105047396, LOC105047614, LOC105047654, LOC105047673, LOC105047710, LOC105047750, LOC105047772, LOC105047899, LOC105047941, LOC105048083, LOC105048090, LOC105048132, LOC105048221, LOC105048278, LOC105048300, LOC105048381, LOC105048446, LOC105048479,
LOC105048634, LOC105048687, LOC105049119, LOC105049128, LOC105049263, LOC105049330, LOC105049381, LOC105049410, LOC105049451, LOC105049568, LOC105049585, LOC105049639, LOC105049643, LOC105049696, LOC105049745, LOC105049793, LOC105049855, LOC105049938, LOC105049952, LOC105049976, LOC105050005, LOC105050012, LOC105050014, LOC105050038, LOC105050047,
LOC105050263, LOC105050335, LOC105050642, LOC105050860, LOC105050907, LOC105050997, LOC105051314, LOC105051335, LOC105051365, LOC105051461, LOC105051540, LOC105051566, LOC105051766, LOC105051848, LOC105051919, LOC105051987, LOC105052000, LOC105052058, LOC105052178, LOC105052245, LOC105052316, LOC105052508, LOC105052568, LOC105052591, LOC105052596,
LOC105052644, LOC105052645, LOC105052685, LOC105052740, LOC105052761, LOC105052819, LOC105052860, LOC105052861, LOC105052881, LOC105052989, LOC105053002, LOC105053017, LOC105053088, LOC105053182, LOC105053192, LOC105053202, LOC105053266, LOC105053323, LOC105053357, LOC105053412, LOC105053456, LOC105053460, LOC105053465, LOC105053471, LOC105053478,
LOC105053516, LOC105053561, LOC105053624, LOC105053647, LOC105053697, LOC105053729, LOC105053867, LOC105054011, LOC105054043, LOC105054117, LOC105054122, LOC105054187, LOC105054238, LOC105054275, LOC105054303, LOC105054505, LOC105054609, LOC105054617, LOC105054741, LOC105054779, LOC105054915, LOC105055094, LOC105055104, LOC105055198, LOC105055377,
LOC105055426, LOC105055434, LOC105055499, LOC105055504, LOC105055575, LOC105055600, LOC105055740, LOC105055761, LOC105055817, LOC105055822, LOC105055964, LOC105055981, LOC105056157, LOC105056275, LOC105056333, LOC105056378, LOC105056382, LOC105056481, LOC105056693, LOC105056748, LOC105056781, LOC105056820, LOC105056937, LOC105056954, LOC105056959,
LOC105057072, LOC105057080, LOC105057091, LOC105057208, LOC105057218, LOC105057229, LOC105057242, LOC105057320, LOC105057424, LOC105057575, LOC105057626, LOC105057651, LOC105057657, LOC105057662, LOC105057678, LOC105057728, LOC105057782, LOC105057911, LOC105057992, LOC105058424, LOC105058760, LOC105059037, LOC105059039, LOC105059157, LOC105059192,
LOC105059270, LOC105059291, LOC105059314, LOC105059358, LOC105059363, LOC105059479, LOC105059486, LOC105059495, LOC105059576, LOC105059794, LOC105059887, LOC105059980, LOC105060060, LOC105060115, LOC105060116, LOC105060301, LOC105060302, LOC105060317, LOC105060325, LOC105060358, LOC105060367, LOC105060479, LOC105060556, LOC105060599, LOC105060637,
LOC105060663, LOC105060793, LOC105060914, LOC105060966, LOC105061004, LOC105061049, LOC105061083, LOC105061201, LOC105061266, LOC105061312, LOC105061486, TRNAG-UCC, TRNAK-CUU, TRNAL-CAA, TRNAT-UGU
